EMBL GEMs Nocardioides terrae CGMCC 1 7056: Lysine metabolism
Organism: Nocardioides terrae CGMCC 1 7056
6 reactions and 5 genes.
The model file names no subsystems; reactions are grouped by the subsystem or pathway that their identifiers have in BiGG, VMH, KEGG or MetaCyc, so a group may be only a fragment of its pathway.

1. Lysine oxygenase (LYSMO), EC 1.13.12.2
   L-Lysine + O2 => CO2 + H+ + H2O + 5-Aminopentanamide  (cytosol)

2. APENTAMAH, EC 3.5.1.30
   H2O + 5-Aminopentanamide => 5-Aminopentanoate + Ammonia  (cytosol)
   Genes: WP_091123923.1

3. 5-aminopentanoate:2-oxoglutarate aminotransferase (APTNAT), EC 2.6.1.48
   2-Oxoglutarate + 5-Aminopentanoate <=> L-Glutamate + 5-Oxopentanoate  (cytosol)
   Genes: WP_091125021.1

4. Glutarate-semialdehyde:NAD+ oxidoreductase (OXPTNDH), EC 1.2.1.20
   H2O + NAD+ + 5-Oxopentanoate => 2 H+ + NADH + Glutarate  (cytosol)
   Genes: WP_091120321.1 or WP_091120455.1 or WP_091121599.1

5. Glutaryl-CoA synthetase (GLCOAS), EC 6.2.1.6
   ATP + CoA + Glutarate => ADP + Phosphate + Glutaryl-CoA  (cytosol)

6. Glutaryl-CoA dehydrogenase (citosol) (GLUTCOADHc), EC 1.3.99.7
   FAD + H+ + Glutaryl-CoA => Crotonoyl-CoA + CO2 + FADH2  (cytosol)